A KEGG organism pathway
Organism: Chryseobacterium glaciei (Prokaryotes > Bacteria > Bacteroidota > Chryseobacterium)
Projected from a reference pathway through KEGG orthologs, so not all of it need apply to this organism.

[Genes]
A0O34_09040: endonuclease III [K10773; EC 3.2.2.-, 4.2.99.18]
A0O34_15450: uracil-DNA glycosylase [K03648; EC 3.2.2.27]
A0O34_02885: A/G-specific adenine glycosylase [K03575; EC 3.2.2.31]
A0O34_20800: 3-methyladenine DNA glycosylase [K03652; EC 3.2.2.21]
A0O34_17450: endonuclease [K05522; EC 3.2.2.-, 4.2.99.18]
A0O34_15740: DNA-3-methyladenine glycosylase [K01246; EC 3.2.2.20]
A0O34_20365: DNA-3-methyladenine glycosylase [K01246; EC 3.2.2.20]
A0O34_20805: mismatch-specific DNA-glycosylase [K03649; EC 3.2.2.28]
A0O34_14100: exodeoxyribonuclease III [K01142; EC 3.1.11.2]
A0O34_03535: DNA polymerase I [K02335; EC 2.7.7.7]
A0O34_06575: single-stranded-DNA-specific exonuclease RecJ [K07462; EC 3.1.-.-]
A0O34_03405: DNA ligase (NAD(+)) LigA [K01972; EC 6.5.1.2]

This pathway is Base excision repair - Chryseobacterium glaciei.
KEGG pathway chh03410
Class: Genetic Information Processing > Replication and repair
